Biotin metabolism - Algihabitans albus
KEGG pathway aalu00780
Organism: Algihabitans albus (Prokaryotes > Bacteria > Alphaproteobacteria > Algihabitans)
Derived from the reference map by orthology, which does not show that the pathway is active here.
Only part of this genome's gene assignments is listed here.
Class: Metabolism > Metabolism of cofactors and vitamins

Pimeloyl-ACP biosynthesis, BioC-BioH pathway, malonyl-ACP => pimeloyl-ACP (module M00572, partly present):
(1) Malonyl-[acyl-carrier protein] => Malonyl-[acp] methyl ester. Reaction R09543.
(2) Malonyl-[acp] methyl ester => 3-Ketoglutaryl-[acp] methyl ester. Malonyl-[acp] methyl ester + Malonyl-[acyl-carrier protein] <=> 3-Ketoglutaryl-[acp] methyl ester + CO2 + Acyl-carrier protein (R10115, EC 2.3.1.179, 2.3.1.41). Catalysed by 3-oxoacyl-[acyl-carrier-protein] synthase I: fabB (ABWI00_17250); 3-oxoacyl-[acyl-carrier-protein] synthase II: fabF (ABWI00_01695).
(3) 3-Ketoglutaryl-[acp] methyl ester => 3-Hydroxyglutaryl-[acp] methyl ester. 3-Ketoglutaryl-[acp] methyl ester + NADPH + H+ <=> 3-Hydroxyglutaryl-[acp] methyl ester + NADP+ (R10116, EC 1.1.1.100). Catalysed by 3-oxoacyl-[acyl-carrier protein] reductase: fabG (ABWI00_01685), ABWI00_03165, ABWI00_07755, ABWI00_14685, ABWI00_20025.
(4) 3-Hydroxyglutaryl-[acp] methyl ester => Enoylglutaryl-[acp] methyl ester. 3-Hydroxyglutaryl-[acp] methyl ester <=> Enoylglutaryl-[acp] methyl ester + H2O (R10117, EC 4.2.1.59). Catalysed by 3-hydroxyacyl-[acyl-carrier-protein] dehydratase: fabZ (ABWI00_06570).
(5) Enoylglutaryl-[acp] methyl ester => Glutaryl-[acp] methyl ester. Enoylglutaryl-[acp] methyl ester + NADPH + H+ <=> Glutaryl-[acp] methyl ester + NADP+ (R10118, EC 1.3.1.10). Catalysed by enoyl-[acyl-carrier protein] reductase I: fabI (ABWI00_11685), fabI (ABWI00_14670), ABWI00_17255.
(6) Glutaryl-[acp] methyl ester => 3-Ketopimeloyl-[acp] methyl ester. Glutaryl-[acp] methyl ester + Malonyl-[acyl-carrier protein] <=> 3-Ketopimeloyl-[acp] methyl ester + CO2 + Acyl-carrier protein (R10119, EC 2.3.1.179, 2.3.1.41). Catalysed by 3-oxoacyl-[acyl-carrier-protein] synthase I: fabB; 3-oxoacyl-[acyl-carrier-protein] synthase II: fabF.
(7) 3-Ketopimeloyl-[acp] methyl ester => 3-Hydroxypimeloyl-[acp] methyl ester. 3-Ketopimeloyl-[acp] methyl ester + NADPH + H+ <=> 3-Hydroxypimeloyl-[acp] methyl ester + NADP+ (R10120, EC 1.1.1.100). Catalysed by 3-oxoacyl-[acyl-carrier protein] reductase: fabG, ABWI00_03165, ABWI00_07755, ABWI00_14685, ABWI00_20025.
(8) 3-Hydroxypimeloyl-[acp] methyl ester => Enoylpimeloyl-[acp] methyl ester. 3-Hydroxypimeloyl-[acp] methyl ester <=> Enoylpimeloyl-[acp] methyl ester + H2O (R10121, EC 4.2.1.59). Catalysed by 3-hydroxyacyl-[acyl-carrier-protein] dehydratase: fabZ.
(9) Enoylpimeloyl-[acp] methyl ester => Pimeloyl-[acyl-carrier protein] methyl ester. Enoylpimeloyl-[acp] methyl ester + NADPH + H+ <=> Pimeloyl-[acyl-carrier protein] methyl ester + NADP+ (R10122, EC 1.3.1.10). Catalysed by enoyl-[acyl-carrier protein] reductase I: fabI, ABWI00_17255.
(10) Pimeloyl-[acyl-carrier protein] methyl ester => Pimeloyl-[acyl-carrier protein]. Reaction R09725.

Further reactions:
Pimeloyl-[acyl-carrier protein] => 8-Amino-7-oxononanoate. Pimeloyl-[acyl-carrier protein] + L-Alanine <=> 8-Amino-7-oxononanoate + Acyl-carrier protein + CO2 (R10124, EC 2.3.1.47). Catalysed by 8-amino-7-oxononanoate synthase: ABWI00_08165.
Pimeloyl-CoA => 8-Amino-7-oxononanoate. Pimeloyl-CoA + L-Alanine <=> 8-Amino-7-oxononanoate + CoA + CO2 (R03210, EC 2.3.1.47). Catalysed by 8-amino-7-oxononanoate synthase: ABWI00_08165.
Biotin => Biotinyl-5'-AMP. ATP + Biotin <=> Diphosphate + Biotinyl-5'-AMP (R01074, EC 6.3.4.15). Catalysed by BirA family transcriptional regulator, biotin operon repressor / biotin---[acetyl-CoA-carboxylase] ligase: ABWI00_06695.
Biotinyl-5'-AMP => Holo-[carboxylase]. Biotinyl-5'-AMP + Apo-[carboxylase] <=> AMP + Holo-[carboxylase] (R05145, EC 6.3.4.15). Catalysed by BirA family transcriptional regulator, biotin operon repressor / biotin---[acetyl-CoA-carboxylase] ligase: ABWI00_06695.
